A KEGG organism pathway
Organism: Pongo pygmaeus (Bornean orangutan) (Eukaryotes > Animals > Mammals > Primates)
Derived from the reference map by orthology, which does not show that the pathway is active here.

Genes:
  DCTN1 (129030655): dynactin 1 [K04648]
  129006835: actin beta/gamma 1 [K05692]
  ACTG1 (129018371): actin beta/gamma 1 [K05692]
  ACTB (129041019): actin beta/gamma 1 [K05692]
  MYL1 (129031708): myosin light chain 1 [K05738]
  TNNC1 (129032509): troponin C, slow skeletal and cardiac muscles [K05865]
  129009401: tubulin alpha [K07374]
  TUBA1A (129009402): tubulin alpha [K07374]
  129009403: tubulin alpha [K07374]
  129011855: tubulin alpha [K07374]
  129022341: tubulin alpha [K07374]
  TUBA8 (129023451): tubulin alpha [K07374]
  129031836: tubulin alpha [K07374]
  129032082: tubulin alpha [K07374]
  129044528: tubulin alpha [K07374]
  TUBAL3 (129045191): tubulin alpha [K07374]
  134737991: tubulin alpha [K07374]
  TUBB8 (129006074): tubulin beta [K07375]
  129015191: tubulin beta [K07375]
  TUBB6 (129018737): tubulin beta [K07375]
  TUBB4A (129020006): tubulin beta [K07375]
  TUBB1 (129021775): tubulin beta [K07375]
  TUBB (129038462): tubulin beta [K07375]
  TUBB2A (129039562): tubulin beta [K07375]
  129039563: tubulin beta [K07375]
  129044269: tubulin beta [K07375]
  TUBB4B (129044512): tubulin beta [K07375]
  MYO3A (129006402): (RefSeq) myosin-IIIa isoform X1 [K08834; EC 2.7.11.1]
  MYO3B (129031116): (RefSeq) myosin-IIIb isoform X1 [K08834; EC 2.7.11.1]
  TPM3 (129018914): tropomyosin 3 [K09290]
  129031409: tropomyosin 3 [K09290]
  129009332: myosin heavy chain 9/10/11/14 [K10352]
  MYH11 (129016075): myosin heavy chain 9/10/11/14 [K10352]
  MYH10 (129016945): myosin heavy chain 9/10/11/14 [K10352]
  MYH14 (129020486): myosin heavy chain 9/10/11/14 [K10352]
  MYH9 (129023025): myosin heavy chain 9/10/11/14 [K10352]
  ACTA1 (129010844): actin, alpha skeletal muscle [K10354]
  MYO1A (129009669): (RefSeq) unconventional myosin-Ia [K10356]
  MYO1H (129010846): (RefSeq) unconventional myosin-Ih [K10356]
  MYO1E (129014164): (RefSeq) unconventional myosin-Ie [K10356]
  MYO1C (129018251): (RefSeq) unconventional myosin-Ic isoform X1 [K10356]
  MYO1D (129018351): (RefSeq) unconventional myosin-Id isoform X1 [K10356]
  MYO1F (129019274): (RefSeq) unconventional myosin-If isoform X1 [K10356]
  MYO1B (129031646): (RefSeq) unconventional myosin-Ib isoform X1 [K10356]
  MYO1G (129041144): (RefSeq) unconventional myosin-Ig isoform X1 [K10356]
  MYO5A (129013782): myosin V [K10357]
  MYO5C (129013945): myosin V [K10357]
  MYO5B (129018812): myosin V [K10357]
  MYO6 (129037904): myosin VI [K10358]
  MYO7A (129007239): myosin VIIa [K10359]
  MYO9A (129014276): myosin IX [K10360]
  MYO9B (129020943): myosin IX [K10360]
  MYO15B (129016520): myosin XV [K10361]
  MYO15A (129018040): myosin XV [K10361]
  MYO18A (129017876): myosin XVIII [K10362]
  MYO18B (129023181): myosin XVIII [K10362]
  CAPZA3 (129009756): F-actin-capping protein subunit alpha [K10364]
  CAPZA1 (129021020): F-actin-capping protein subunit alpha [K10364]
  CAPZA2 (129040722): F-actin-capping protein subunit alpha [K10364]
  CAPZB (129045183): F-actin-capping protein subunit beta [K10365]
  TNNI1 (129019623): troponin I, slow skeletal muscle [K10371]
  TNNT1 (129020046): troponin T, slow skeletal muscle [K10372]
  TPM1 (129013918): tropomyosin 1 [K10373]
  TPM2 (129044188): tropomyosin 2 [K10374]
  TPM4 (129020920): tropomyosin 4 [K10375]
  TUBG2 (129017283): tubulin gamma [K10389]
  TUBG1 (129017284): tubulin gamma [K10389]
  TUBD1 (129017713): tubulin delta [K10390]
  TUBE1 (129039574): tubulin epsilon [K10391]
  KIF1B (129008099): kinesin family member 1 [K10392]
  KIF1C (129018134): kinesin family member 1 [K10392]
  KIF1A (129031392): kinesin family member 1 [K10392]
  KIF2B (129016910): kinesin family member 2/24 [K10393]
  KIF2A (129036534): kinesin family member 2/24 [K10393]
  KIF2C (129038044): kinesin family member 2/24 [K10393]
  KIF24 (129044673): kinesin family member 2/24 [K10393]
  KIF3A (129036375): kinesin family member 3A [K10394]
  KIF4A (129023874): kinesin family member 4 [K10395]
  KIF4B (129037012): kinesin family member 4 [K10395]
  KIF5B (129006894): (RefSeq) kinesin-1 heavy chain [K10396; EC 5.6.1.3]
  KIF5A (129010952): (RefSeq) kinesin heavy chain [K10396; EC 5.6.1.3]
  KIF5C (129031485): (RefSeq) kinesin heavy chain [K10396; EC 5.6.1.3]
  KIF9 (129033394): kinesin family member 6/9 [K10397]
  KIF6 (129039262): kinesin family member 6/9 [K10397]
  KIF11 (129006331): kinesin family member 11 [K10398]
  KIF12 (129044286): kinesin family member 12 [K10399]
  KIF15 (129034070): kinesin family member 15 [K10400]
  KIF18A (129007992): kinesin family member 18A [K10401]
  KIF20A (129037028): kinesin family member 20 [K10402]
  KIF20B (129045112): kinesin family member 20 [K10402]
  KIF22 (129015892): kinesin family member 22 [K10403]
  KIF26B (129011800): kinesin family member 26 [K10404]
  KIF26A (129013065): kinesin family member 26 [K10404]
  KIFC1 (129037875): (RefSeq) kinesin-like protein KIFC1 isoform X1 [K10405; EC 5.6.1.4]
  KIFC3 (129016118): kinesin family member C2/C3 [K10406]
  KIFC2 (129042964): kinesin family member C2/C3 [K10406]
  KLC2 (129008388): kinesin light chain [K10407]
  KLC1 (129013051): kinesin light chain [K10407]
  KLC3 (129019984): kinesin light chain [K10407]
  KLC4 (129039552): kinesin light chain [K10407]
  DNAH10 (129010137): dynein axonemal heavy chain [K10408]
  DNAH3 (129015443): dynein axonemal heavy chain [K10408]
  DNAH2 (129016508): dynein axonemal heavy chain [K10408]
  DNAH9 (129016678): dynein axonemal heavy chain [K10408]
  DNAH17 (129016901): dynein axonemal heavy chain [K10408]
  DNAH14 (129028700): dynein axonemal heavy chain [K10408]
  DNAH6 (129030080): dynein axonemal heavy chain [K10408]
  DNAH7 (129031433): dynein axonemal heavy chain [K10408]
  DNAH12 (129032462): dynein axonemal heavy chain [K10408]
  DNAH1 (129034170): dynein axonemal heavy chain [K10408]
  DNAH5 (129037251): dynein axonemal heavy chain [K10408]
  DNAH8 (129039043): dynein axonemal heavy chain [K10408]
  DNAH11 (129040671): dynein axonemal heavy chain [K10408]
  DNAI1 (129044669): dynein axonemal intermediate chain 1 [K10409]
  DNAL1 (129012258): dynein axonemal light chain 1 [K10411]
  DNAL4 (129023573): dynein axonemal light chain 4 [K10412]
  DYNC1H1 (129012590): dynein cytoplasmic 1 heavy chain [K10413]
  DYNC2H1 (129007386): dynein cytoplasmic 2 heavy chain [K10414]
  DYNC1I2 (129031124): dynein cytoplasmic 1 intermediate chain [K10415]
  DYNC1I1 (129040996): dynein cytoplasmic 1 intermediate chain [K10415]
  DYNC2LI1 (129030339): dynein cytoplasmic 2 light intermediate chain [K10417]
  DYNLL1 (129010427): dynein light chain LC8-type [K10418]
  129013132: dynein light chain LC8-type [K10418]
  DYNLL2 (129017411): dynein light chain LC8-type [K10418]
  DYNLRB2 (129015351): dynein light chain roadblock-type [K10419]
  DYNLRB1 (129021406): dynein light chain roadblock-type [K10419]
  DYNLT3 (129025148): dynein light chain Tctex-type 1/3 [K10420]
  DYNLT1 (129037920): dynein light chain Tctex-type 1/3 [K10420]
  DCTN2 (129010948): dynactin 2 [K10424]
  DCTN3 (129044665): dynactin 3 [K10425]
  DCTN4 (129036537): dynactin 4 [K10426]
  129014054: dynactin 5 [K10427]
  DCTN5 (129015299): dynactin 5 [K10427]
  DCTN6 (129042221): dynactin 6 [K10428]
  DNAI2 (129017694): dynein axonemal intermediate chain 2 [K11143]
  CENPE (129035113): (RefSeq) centromere-associated protein E isoform X1 [K11498]
  TNNC2 (129021658): troponin C, skeletal muscle [K12042]
  TNNI2 (129008774): troponin I, fast skeletal muscle [K12043]
  TNNI3 (129020045): troponin I, cardiac muscle [K12044]
  TNNT2 (129019610): troponin T, cardiac muscle [K12045]
  TNNT3 (129008527): troponin T, fast skeletal muscle [K12046]
  ACTA2 (129006219): actin, aortic smooth muscle [K12313]
  129014248: actin, alpha cardiac muscle [K12314]
  ACTG2 (129030401): actin, gamma-enteric smooth muscle [K12315]
  MYO10 (129037599): myosin X [K12559]
  MYL3 (129033403): myosin light chain 3 [K12749]
  MYL4 (129017916): myosin light chain 4 [K12750]
  MYL6B (129009319): myosin light chain 6 [K12751]
  MYL6 (129009320): myosin light chain 6 [K12751]
  129017640: myosin light chain 6 [K12751]
  MYL5 (129035371): myosin regulatory light chain 5 [K12753]
  MYL7 (129040339): myosin regulatory light chain 7 [K12754]
  MYL9 (129021608): myosin regulatory light chain 9 [K12755]
  MYL2 (129010247): myosin regulatory light chain 10 [K12756]
  MYL10 (129040746): myosin regulatory light chain 10 [K12756]
  129018676: myosin regulatory light chain 12 [K12757]
  129018677: myosin regulatory light chain 12 [K12757]
  129035199: myosin regulatory light chain 12 [K12757]
  134739777: myosin regulatory light chain 12 [K12757]
  MYL11 (129015349): fast skeletal myosin light chain 2 [K12758]
  STARD9 (129014609): StAR-related lipid transfer protein 9 [K16491]
  HOOK3 (129043135): protein HOOK3 [K16536]
  ACTR1A (129006755): centractin [K16575]
  ACTR1B (129030521): centractin [K16575]
  ACTR10 (129012479): actin-related protein 10 [K16576]
  BICDL1 (129010150): BICD family-like cargo adapter [K16756]
  BICDL2 (129015508): BICD family-like cargo adapter [K16756]
  KIF23 (129014058): kinesin family member 23 [K17387]
  MYO16 (129011751): (RefSeq) unconventional myosin-XVI isoform X1 [K17481]
  MYH6 (129012824): myosin heavy chain 6/7 [K17751]
  129012826: myosin heavy chain 6/7 [K17751]
  KIF13A (129038011): kinesin family member 13 [K17914]
  KIF13B (129043021): kinesin family member 13 [K17914]
  KIF14 (129013266): kinesin family member 14 [K17915]
  KIF16B (129021560): kinesin family member 16B [K17916]
  KIF25 (129039351): kinesin family member 25 [K18627]
  KIF7 (129013733): kinesin family member 7 [K18806]
  KIF3B (129021520): kinesin family member 3B [K20196]
  KIF3C (129030456): kinesin family member 3C [K20197]
  KIF17 (129044787): kinesin family member 17 [K20198]
  MYO7B (129031184): myosin VIIb [K21868]
  KIF21A (129009559): kinesin family member 21 [K24185]
  KIF21B (129019702): kinesin family member 21 [K24185]
  129043494: kinesin family member 27 [K24186]
  KIF27 (129044079): kinesin family member 27 [K24186]
  MYH3 (129017107): myosin heavy chain 1/2/3/4/8/13/7B/15 [K24220]
  MYH13 (129018020): myosin heavy chain 1/2/3/4/8/13/7B/15 [K24220]
  MYH8 (129018022): myosin heavy chain 1/2/3/4/8/13/7B/15 [K24220]
  129018023: myosin heavy chain 1/2/3/4/8/13/7B/15 [K24220]
  129018024: myosin heavy chain 1/2/3/4/8/13/7B/15 [K24220]
  129018025: myosin heavy chain 1/2/3/4/8/13/7B/15 [K24220]
  MYH7B (129021416): myosin heavy chain 1/2/3/4/8/13/7B/15 [K24220]
  MYH15 (129034097): myosin heavy chain 1/2/3/4/8/13/7B/15 [K24220]
  DNAI3 (129031574): dynein axonemal intermediate chain 3 [K24722]
  DNAI4 (129034196): dynein axonemal intermediate chain 4 [K24723]
  KIFAP3 (129040601): kinesin-associated protein 3 [K25388]
  DYNLT2 (129039600): dynein light chain Tctex-type 2 [K25419]
  DYNLT4 (129038034): dynein light chain Tctex-type 4 [K25420]
  DYNLT5 (129034286): dynein light chain Tctex-type 5 [K25421]
  129017002: myosin XIX [K25838]
  129017026: myosin XIX [K25838]
  KIF18B (129017831): kinesin family member 18B [K26156]
  KIF19 (129017696): kinesin family member 19 [K26157]
  129040815: kinesin family member 19 [K26157]

This pathway is Motor proteins - Pongo pygmaeus (Bornean orangutan).
KEGG pathway ppyg04814
Class: Cellular Processes > Cell motility
